Cytoskeleton organisation > microfilament network > actin polymerisation > formin actin filament elongation factor activities > group-II formin
Lolium perenne, MapMan bin assignment (PLAZA 5.0)

Identifier: 20.2.2.6.2
Parent bin: Cytoskeleton organisation > microfilament network > actin polymerisation > formin actin filament elongation factor activities

Genes assigned to this bin (3):
- V3.Lp_chr1_0G2472
- V3.Lp_chr2_0G5692
- V3.Lp_chr4_0G5602
